Tetrahydrofolate biosynthesis in Aeromicrobium erythreum

Class: Cofactor biosynthesis. Proteins placed by automatic annotation (unreviewed entries).

Sub-pathway: 2-amino-4-hydroxy-6-hydroxymethyl-7,8-dihydropteridine diphosphate from 7,8-dihydroneopterin triphosphate
Step 3 of 4: dihydroneopterin aldolase (EC 4.1.2.25). Genes: AERYTH_02860 (A0A0U4D678)
  7,8-dihydroneopterin = 6-hydroxymethyl-7,8-dihydropterin + glycolaldehyde [RHEA:10540]
Step 4 of 4: 2-amino-4-hydroxy-6-hydroxymethyldihydropteridine diphosphokinase (EC 2.7.6.3). Genes: AERYTH_02865 (A0A0U3KFD0)
  6-hydroxymethyl-7,8-dihydropterin + ATP = (7,8-dihydropterin-6-yl)methyl diphosphate + AMP + H(+) [RHEA:11412]

Sub-pathway: 5,6,7,8-tetrahydrofolate from 7,8-dihydrofolate
Step 1 of 1: dihydrofolate reductase (EC 1.5.1.3). Genes: AERYTH_07715 (A0A0U4CPN1)
  (6S)-5,6,7,8-tetrahydrofolate + NADP(+) = 7,8-dihydrofolate + NADPH + H(+) [RHEA:15009]

Not placed at a step:
Other members. Genes: AERYTH_02215 (A0A0U3SYJ7)
